L-rhamnose degradation in Vibrio celticus

Class: Carbohydrate degradation. Proteins placed by automatic annotation (unreviewed entries).

Sub-pathway: glycerone phosphate from L-rhamnose
Step 1 of 3: L-rhamnose isomerase (EC 5.3.1.14). Genes: rhaA_1 (VCE7224_02241, A0A1C3JEC8), rhaA_2 (VCE7224_04525, A0A1C3JKL6)
  L-rhamnopyranose = L-rhamnulose [RHEA:23160]
Step 3 of 3: rhamnulose-1-phosphate aldolase (EC 4.1.2.19). Genes: rhaD_2 (VCE7224_04524, A0A1C3JKT8)
  L-rhamnulose 1-phosphate = (S)-lactaldehyde + dihydroxyacetone phosphate [RHEA:19689]
